Fructose and mannose metabolism in Lactobacillus ultunensis DSM 16047
Subsystem of AGORA2 Lactobacillus ultunensis DSM 16047, a genome-scale metabolic model of Lactobacillus ultunensis DSM 16047, version 2.01. It holds 8 reactions and 10 genes.
Reactions are grouped by the subsystem they have in other AGORA2 strains.

1. D-Fructose 1-Phosphate D-Glyceraldehyde-3-Phosphate-Lyase (FBA2), EC 4.1.2.13
   D-Fructose 1-phosphate <-> Dihydroxyacetone phosphate + D-Glyceraldehyde  (cytoplasm)
   Genes: 525365.3.peg.1580

2. Alpha-galactosidase (EC 3.2.1.22) (MANA4)
   H2O + mannotriose (beta-1,4) <-> D-Galactose + Melibiose  (cytoplasm)
   Genes: 525365.3.peg.1460 or (525365.3.peg.1482 and 525365.3.peg.1483) or 525365.3.peg.1723 or 525365.3.peg.391

3. D-mannitol dehydrogenase (MANAD_D), EC 1.1.1.67, 1.1.1.11
   D-Mannitol + NAD+ <-> D-Fructose + H+ + NADH  (cytoplasm)

4. Hexokinase (D-Fructose:ATP) (HEX7), EC 2.7.1.1, 2.7.1.4
   ATP + D-Fructose -> ADP + D-Fructose 6-phosphate + H+  (cytoplasm)

5. D-Fructose-6-phosphate D-erythrose-4-phosphate-lyase (F6PE4PL), EC 4.1.2.22
   D-Fructose 6-phosphate + phosphate -> Acetyl phosphate + D-Erythrose 4-phosphate + H2O  (cytoplasm)
   Genes: 525365.3.peg.660

6. Mannose-6-Phosphate Isomerase (MAN6PI), EC 5.3.1.8
   D-Mannose 6-phosphate <-> D-Fructose 6-phosphate  (cytoplasm)
   Genes: 525365.3.peg.40

7. Phosphomannomutase (PMANM), EC 5.4.2.8
   D-Mannose 1-phosphate <-> D-Mannose 6-phosphate  (cytoplasm)
   Genes: 525365.3.peg.738

8. D-Sorbitol Dehydrogenase (D-Fructose Producing) (SBTD_D2), EC 1.1.1.14, 1.1.1.15
   NAD+ + D-glucitol -> D-Fructose + H+ + NADH  (cytoplasm)
   Genes: 525365.3.peg.321